A KEGG organism pathway
Organism: Rhizobium sullae (Prokaryotes > Bacteria > Alphaproteobacteria > Rhizobium)
Genes are placed on KEGG's reference pathway by orthology. The organism may not use every step.

## Reactions
UDP-N-acetyl-alpha-D-glucosamine => UDP-N-acetyl-3-(1-carboxyvinyl)-D-glucosamine. Phosphoenolpyruvate + UDP-N-acetyl-alpha-D-glucosamine <=> UDP-N-acetyl-3-(1-carboxyvinyl)-D-glucosamine + Orthophosphate (R00660, EC 2.5.1.7). Catalysed by UDP-N-acetylglucosamine 1-carboxyvinyltransferase: murA (N2599_01075).
UDP-N-acetyl-3-(1-carboxyvinyl)-D-glucosamine => UDP-N-acetylmuramate. UDP-N-acetylmuramate + NAD+ <=> UDP-N-acetyl-3-(1-carboxyvinyl)-D-glucosamine + NADH + H+ (R03191, EC 1.3.1.98). Catalysed by UDP-N-acetylmuramate dehydrogenase: murB (N2599_05340).
UDP-N-acetylmuramate => UDP-N-acetylmuramoyl-L-alanine. ATP + UDP-N-acetylmuramate + L-Alanine <=> ADP + Orthophosphate + UDP-N-acetylmuramoyl-L-alanine (R03193, EC 6.3.2.8). Catalysed by UDP-N-acetylmuramate--alanine ligase: murC (N2599_05335).
UDP-N-acetylmuramoyl-L-alanine => UDP-N-acetylmuramoyl-L-alanyl-D-glutamate. ATP + UDP-N-acetylmuramoyl-L-alanine + D-Glutamate <=> ADP + Orthophosphate + UDP-N-acetylmuramoyl-L-alanyl-D-glutamate (R02783, EC 6.3.2.9). Catalysed by UDP-N-acetylmuramoylalanine--D-glutamate ligase: murD (N2599_05320).
UDP-N-acetylmuramoyl-L-alanyl-gamma-D-glutamyl-L-lysine + D-Alanyl-D-alanine => UDPMurNAc(oyl-L-Ala-D-gamma-Glu-L-Lys-D-Ala-D-Ala). ATP + UDP-N-acetylmuramoyl-L-alanyl-gamma-D-glutamyl-L-lysine + D-Alanyl-D-alanine <=> ADP + Orthophosphate + UDPMurNAc(oyl-L-Ala-D-gamma-Glu-L-Lys-D-Ala-D-Ala) (R04573, EC 6.3.2.10). Catalysed by UDP-N-acetylmuramoyl-tripeptide--D-alanyl-D-alanine ligase: N2599_05310.
UDPMurNAc(oyl-L-Ala-D-gamma-Glu-L-Lys-D-Ala-D-Ala) + di-trans,poly-cis-Undecaprenyl phosphate => MurAc(oyl-L-Ala-D-gamma-Glu-L-Lys-D-Ala-D-Ala)-diphospho-undecaprenol. UDPMurNAc(oyl-L-Ala-D-gamma-Glu-L-Lys-D-Ala-D-Ala) + di-trans,poly-cis-Undecaprenyl phosphate <=> UMP + MurAc(oyl-L-Ala-D-gamma-Glu-L-Lys-D-Ala-D-Ala)-diphospho-undecaprenol (R05629, EC 2.7.8.13). Catalysed by phospho-N-acetylmuramoyl-pentapeptide-transferase: mraY (N2599_05315).
MurAc(oyl-L-Ala-D-gamma-Glu-L-Lys-D-Ala-D-Ala)-diphospho-undecaprenol => Undecaprenyl-diphospho-N-acetylmuramoyl-(N-acetylglucosamine)-L-alanyl-gamma-D-glutamyl-L-lysyl-D-alanyl-D-alanine. MurAc(oyl-L-Ala-D-gamma-Glu-L-Lys-D-Ala-D-Ala)-diphospho-undecaprenol + UDP-N-acetyl-alpha-D-glucosamine <=> Undecaprenyl-diphospho-N-acetylmuramoyl-(N-acetylglucosamine)-L-alanyl-gamma-D-glutamyl-L-lysyl-D-alanyl-D-alanine + UDP (R05662, EC 2.4.1.227). Catalysed by UDP-N-acetylglucosamine--N-acetylmuramyl-(pentapeptide) pyrophosphoryl-undecaprenol N-acetylglucosamine transferase: murG (N2599_05330).
UDP-N-acetylmuramoyl-L-alanyl-D-glutamate => UDP-N-acetylmuramoyl-L-alanyl-gamma-D-glutamyl-meso-2,6-diaminopimelate. ATP + UDP-N-acetylmuramoyl-L-alanyl-D-glutamate + meso-2,6-Diaminoheptanedioate <=> ADP + Orthophosphate + UDP-N-acetylmuramoyl-L-alanyl-gamma-D-glutamyl-meso-2,6-diaminopimelate (R02788, EC 6.3.2.13). Catalysed by UDP-N-acetylmuramoyl-L-alanyl-D-glutamate--2,6-diaminopimelate ligase: N2599_05305.
UDP-N-acetylmuramoyl-L-alanyl-gamma-D-glutamyl-meso-2,6-diaminopimelate + D-Alanyl-D-alanine => UDP-N-acetylmuramoyl-L-alanyl-D-glutamyl-6-carboxy-L-lysyl-D-alanyl-D-alanine. ATP + UDP-N-acetylmuramoyl-L-alanyl-gamma-D-glutamyl-meso-2,6-diaminopimelate + D-Alanyl-D-alanine <=> ADP + Orthophosphate + UDP-N-acetylmuramoyl-L-alanyl-D-glutamyl-6-carboxy-L-lysyl-D-alanyl-D-alanine (R04617, EC 6.3.2.10). Catalysed by UDP-N-acetylmuramoyl-tripeptide--D-alanyl-D-alanine ligase: N2599_05310.
UDP-N-acetylmuramoyl-L-alanyl-D-glutamyl-6-carboxy-L-lysyl-D-alanyl-D-alanine + di-trans,poly-cis-Undecaprenyl phosphate => Undecaprenyl-diphospho-N-acetylmuramoyl-L-alanyl-D-glutamyl-meso-2,6-diaminopimeloyl-D-alanyl-D-alanine. UDP-N-acetylmuramoyl-L-alanyl-D-glutamyl-6-carboxy-L-lysyl-D-alanyl-D-alanine + di-trans,poly-cis-Undecaprenyl phosphate <=> UMP + Undecaprenyl-diphospho-N-acetylmuramoyl-L-alanyl-D-glutamyl-meso-2,6-diaminopimeloyl-D-alanyl-D-alanine (R05630, EC 2.7.8.13). Catalysed by phospho-N-acetylmuramoyl-pentapeptide-transferase: mraY.
Undecaprenyl-diphospho-N-acetylmuramoyl-L-alanyl-D-glutamyl-meso-2,6-diaminopimeloyl-D-alanyl-D-alanine => Undecaprenyl-diphospho-N-acetylmuramoyl-(N-acetylglucosamine)-L-alanyl-D-glutamyl-meso-2,6-diaminopimeloyl-D-alanyl-D-alanine. Undecaprenyl-diphospho-N-acetylmuramoyl-L-alanyl-D-glutamyl-meso-2,6-diaminopimeloyl-D-alanyl-D-alanine + UDP-N-acetyl-alpha-D-glucosamine <=> Undecaprenyl-diphospho-N-acetylmuramoyl-(N-acetylglucosamine)-L-alanyl-D-glutamyl-meso-2,6-diaminopimeloyl-D-alanyl-D-alanine + UDP (R05032, EC 2.4.1.227). Catalysed by UDP-N-acetylglucosamine--N-acetylmuramyl-(pentapeptide) pyrophosphoryl-undecaprenol N-acetylglucosamine transferase: murG.
UDP-N-acetyl-3-(1-carboxyvinyl)-D-glucosamine => UDP-N-acetylmuramate. UDP-N-acetylmuramate + NADP+ <=> UDP-N-acetyl-3-(1-carboxyvinyl)-D-glucosamine + NADPH + H+ (R03192, EC 1.3.1.98). Catalysed by UDP-N-acetylmuramate dehydrogenase: murB.
D-Alanine <=> D-Alanyl-D-alanine. ATP + 2 D-Alanine <=> ADP + Orthophosphate + D-Alanyl-D-alanine (R01150, EC 6.3.2.4). Catalysed by D-alanine-D-alanine ligase: N2599_00905, N2599_05355, N2599_36960.
trans,trans-Farnesyl diphosphate => di-trans,poly-cis-Undecaprenyl diphosphate. trans,trans-Farnesyl diphosphate + 8 Isopentenyl diphosphate <=> di-trans,poly-cis-Undecaprenyl diphosphate + 8 Diphosphate (R06447, EC 2.5.1.31). Catalysed by undecaprenyl diphosphate synthase: N2599_09155.
di-trans,poly-cis-Undecaprenyl diphosphate => di-trans,poly-cis-Undecaprenyl phosphate. di-trans,poly-cis-Undecaprenyl diphosphate + H2O <=> di-trans,poly-cis-Undecaprenyl phosphate + Orthophosphate (R05627, EC 3.6.1.27). Catalysed by undecaprenyl-diphosphatase: N2599_19725.

## Other genes on the map
mtgA (N2599_17365): monofunctional biosynthetic peptidoglycan transglycosylase [K03814; EC 2.4.99.28]
N2599_03760: PBP1A family penicillin-binding protein [K05366; EC 2.4.99.28, 3.4.16.4]
N2599_10290: penicillin-binding protein 1A [K05366; EC 2.4.99.28, 3.4.16.4]
N2599_19070: penicillin-binding protein [K05366; EC 2.4.99.28, 3.4.16.4]
N2599_27110: PBP1A family penicillin-binding protein [K05366; EC 2.4.99.28, 3.4.16.4]
pbpC (N2599_26775): penicillin-binding protein 1C [K05367; EC 2.4.99.28]
ftsW (N2599_05325): putative lipid II flippase FtsW [K03588; EC 2.4.99.28]
N2599_05300: penicillin-binding protein 2 [K03587; EC 3.4.16.4]
N2599_02615: D-alanyl-D-alanine carboxypeptidase [K07258; EC 3.4.16.4]
N2599_08160: D-alanyl-D-alanine carboxypeptidase [K07258; EC 3.4.16.4]
N2599_08460: D-alanyl-D-alanine carboxypeptidase [K07258; EC 3.4.16.4]

This pathway is Peptidoglycan biosynthesis - Rhizobium sullae.
KEGG pathway rsul00550
Class: Metabolism > Glycan biosynthesis and metabolism
